Quorum sensing - Staphylococcus schweitzeri
KEGG pathway ssh02024
Organism: Staphylococcus schweitzeri (Prokaryotes > Bacteria > Bacilli > Staphylococcus)
Projected from a reference pathway through KEGG orthologs, so not all of it need apply to this organism.
Class: Cellular Processes > Cellular community - prokaryotes

Interactions and regulation (reference wiring, genes placed by orthology):
* Key: -> activation, -| inhibition, => induced expression, =| repressed expression, --- binding, -+- dissociation, ..> indirect effect, -/- lost interaction, ... state change.
* NCTC13712_01973 [agrD] is linked to dpiB via AIP-1/AIP-2/AIP-3
* dpiB -> agrA (phosphorylation)
* agrA => agrA; dpiB; NCTC13712_01973 [agrD]; agrB; NCTC13712_01118 [psmB]/NCTC13712_01119 [psmB]
* luxS is linked to R-THMF (relation type not given)
* agrB is linked to dpiB via GBAP
* agrA => sspA/NCTC13712_02148 [sspA]

Genes:
* luxS (NCTC13712_02075): S-ribosylhomocysteine lyase [K07173; EC 4.4.1.21]
* hfq (NCTC13712_01249): RNA-binding protein Hfq [K03666]
* trpE (NCTC13712_01360): Anthranilate synthase component 1 [K01657; EC 4.1.3.27]
* pabA_2 (NCTC13712_01361): Para-aminobenzoate synthase glutamine amidotransferase component II [K01658; EC 4.1.3.27]
* kdpE (NCTC13712_02021): KDP operon transcriptional regulatory protein KdpE [K07667]
* fadK (NCTC13712_00180): Short-chain-fatty-acid--CoA ligase [K01897; EC 6.2.1.3]
* ribD (NCTC13712_01761): Riboflavin biosynthesis protein RibD [K11752; EC 3.5.4.26, 1.1.1.193]
* NCTC13712_00580: Uncharacterized protein conserved in bacteria [K09936]
* NCTC13712_01973: cyclic lactone autoinducer peptide [K07800]
* agrB (NCTC13712_01972): Accessory gene regulator protein [K07813]
* dpiB (NCTC13712_01974): Sensor histidine kinase DpiB [K07706; EC 2.7.13.3]
* agrA (NCTC13712_01975): Accessory gene regulator protein [K07707]
* NCTC13712_01118: Gonococcal growth inhibitor III [K20337]
* NCTC13712_01119: Gonococcal growth inhibitor III [K20337]
* rot (NCTC13712_01755): Repressor of toxins [K20338]
* oppA_1 (NCTC13712_00931): Stage 0 sporulation protein KA [K15580]
* oppA_2 (NCTC13712_00936): Stage 0 sporulation protein KA [K15580]
* oppB_1 (NCTC13712_00927): Oligopeptide transport system permease protein oppB [K15581]
* oppB_2 (NCTC13712_00932): Oligopeptide transport system permease protein oppB [K15581]
* oppC_1 (NCTC13712_00928): Oligopeptide transport system permease protein oppC [K15582]
* oppC_2 (NCTC13712_00933): Oligopeptide transport system permease protein oppC [K15582]
* gsiA_2 (NCTC13712_00929): Glutathione import ATP-binding protein GsiA [K15583]
* gsiA_4 (NCTC13712_00934): Glutathione import ATP-binding protein GsiA [K15583]
* gsiA_3 (NCTC13712_00930): Glutathione import ATP-binding protein GsiA [K10823]
* gsiA_5 (NCTC13712_00935): Glutathione import ATP-binding protein GsiA [K10823]
* NCTC13712_00155: antimicrobial peptide ABC transporter periplasmic binding protein SapA [K02035]
* gsiB (NCTC13712_00183): Glutathione-binding protein gsiB precursor [K02035]
* gsiC (NCTC13712_00153): Glutathione transport system permease protein gsiC [K02033]
* nikB_1 (NCTC13712_01373): Nickel transport system permease protein nikB [K02033]
* gsiD_1 (NCTC13712_00154): Glutathione transport system permease protein gsiD [K02034]
* gsiD_2 (NCTC13712_01372): Glutathione transport system permease protein gsiD [K02034]
* gsiA_1 (NCTC13712_00152): Glutathione import ATP-binding protein GsiA [K02031, K02032]
* gsiA_6 (NCTC13712_01371): Glutathione import ATP-binding protein GsiA [K02031]
* metN2_2 (NCTC13712_01370): Methionine import ATP-binding protein MetN 2 [K02032]
* lacD (NCTC13712_02137): Tagatose 1,6-diphosphate aldolase [K01635; EC 4.1.2.40]
* yidC (NCTC13712_02031): Membrane protein YidC [K03217]
* sspA (NCTC13712_00994): Glutamyl endopeptidase precursor [K01318; EC 3.4.21.19]
* NCTC13712_02148: V8-like Glu-specific endopeptidase [K01318; EC 3.4.21.19]
* NCTC13712_00971: Genetic competence transcription factor [K02250]
* secDF (NCTC13712_01633): bifunctional preprotein translocase subunit SecD/SecF [K12257]
* NCTC13712_00486: preprotein translocase subunit SecE [K03073]
* NCTC13712_00749: preprotein translocase subunit SecG [K03075]
* secY_1 (NCTC13712_02178): preprotein translocase subunit SecY [K03076]
* secY_2 (NCTC13712_02608): preprotein translocase subunit SecY [K03076]
* yajC (NCTC13712_01634): preprotein translocase subunit YajC [K03210]
* secA1 (NCTC13712_00718): preprotein translocase subunit SecA [K03070; EC 7.4.2.8]
* secA (NCTC13712_02604): preprotein translocase subunit SecA [K03070; EC 7.4.2.8]
* ftsY (NCTC13712_01180): Cell division protein FtsY homolog [K03110]
* ffh (NCTC13712_01182): Fifty-four homolog [K03106; EC 3.6.5.4]
* hlb (NCTC13712_01958): Phospholipase [K01114; EC 3.1.4.3]
